L-tyrosine degradation I

Organism: Quercus suber
Source: CorkoakCyc enzyme list, placed on PMN pathways by enzyme name (computationally predicted pathway/genome database)

Reaction steps:
1. L-tyrosine + 2-oxoglutarate <=> 3-(4-hydroxyphenyl)pyruvate + L-glutamate (EC 2.6.1.1, 2.6.1.57, 2.6.1.5, 2.6.1.27; TYROSINE-AMINOTRANSFERASE-RXN)
   enzyme: tyrosine aminotransferase, encoded by LOC112021063, LOC111992969, LOC111994870, LOC112026216, LOC112010065, LOC111983831, LOC111985001, LOC112012483, LOC112013244, LOC112013265, LOC112013270, LOC112013773, LOC112037363, LOC112000313, LOC112001678, LOC112001990
2. 3-(4-hydroxyphenyl)pyruvate + dioxygen => CO2 + homogentisate (EC 1.13.11.27; 4-HYDROXYPHENYLPYRUVATE-DIOXYGENASE-RXN)
   enzyme: 4-hydroxyphenylpyruvate dioxygenase, encoded by LOC112006425, LOC112009501, LOC112031249, LOC111985705
3. dioxygen + homogentisate => H+ + 4-maleyl-acetoacetate (EC 1.13.11.5; HOMOGENTISATE-12-DIOXYGENASE-RXN)
   enzyme: homogentisate oxygenase, encoded by LOC111989318, LOC112006182, LOC112014356
4. 4-maleyl-acetoacetate => 4-fumaryl-acetoacetate (EC 5.2.1.2; MALEYLACETOACETATE-ISOMERASE-RXN)
   no enzyme is linked to this step in the database
5. 4-fumaryl-acetoacetate + H2O => fumarate + acetoacetate + H+ (EC 3.7.1.2; FUMARYLACETOACETASE-RXN)
   enzyme: fumarylacetoacetate hydrolase, encoded by LOC112007462, LOC112030269, LOC112032652, LOC112014357

Genes (27): LOC112021063, LOC111992969, LOC111994870, LOC112026216, LOC112010065, LOC111983831, LOC111985001, LOC112012483, LOC112013244, LOC112013265, LOC112013270, LOC112013773, LOC112037363, LOC112000313, LOC112001678, LOC112001990, LOC112006425, LOC112009501, LOC112031249, LOC111985705, LOC111989318, LOC112006182, LOC112014356, LOC112007462, LOC112030269, LOC112032652, LOC112014357

Identifier: TYRFUMCAT-PWY
Synonyms: tyrosine fumarate catabolism
Pathway class: L-tyrosine Degradation
Evidence in the reference record: computational

Summary (from the reference record of this pathway):
This pathway of L-tyrosine degradation has been characterized in mammals, some bacteria, and the fungi Aspergillus nidulans and Aspergillus fumigatus [PMID 9734339, 7568087, 15262943, 19028908] and reviewed in [PMID 15581571] and [PMID 11567547]. L-Phenylalanine degradation shares this pathway after its initial hydroxylation to L-tyrosine (see MetaCyc pathway L-phenylalanine degradation I (aerobic)). Aspergillus nidulans also degrades phenylacetate via 2-hydroxyphenylacetate to homogentisate using this pathway [PMID 7673153]. The pathway ends in intermediates of central metabolism, as indicated by the pathway links. Deficiencies of enzymes in this pathway have been associated with several human genetic disorders (as indicated in the comments for the individual enzymes in this pathway). Homogentisate is a central intermediate. In addition to being further catabolized, it can also be a biosynthetic precursor for melanins (in [PMID 8071207]), and is used by higher plants in the biosynthesis of plastoquinone and tocopherols (in [PMID 15157070] and reviewed in [PMID 15581571]) (see MetaCyc pathways plastoquinol-9 biosynthesis I and vitamin E biosynthesis (tocopherols)).

This pathway does not occur in Escherichia coli and Salmonella, which cannot utilize L-tyrosine as a carbon and energy source (McFall, E. and Newman E. G. in [Neidhardt87]). The pathway is also lacking in the yeast Saccharomyces cerevisiae which uses a limited number of carbon sources for growth, but can use most amino acids as sole nitrogen source (in [PMID 15933030]) (see MetaCyc pathways L-phenylalanine degradation II (anaerobic) and L-phenylalanine degradation III).

A variation of this pathway has been reported in some Gram positive bacteria that can degrade L-tyrosine via 2,5-dihydroxyphenylacetate (homoprotocatechuate), rather than homogentisate, to pyruvate and succinate [PMID 931949, 20216]. Another variation has been shown in the gram positive bacterium Nocardia sp. 239 which can degrade L-tyrosine to homogentisate via p-hydroxyphenylpyruvate, p-hydroxyphenylacetaldehyde, and p-hydroxyphenylacetate. D- and L-phenylalanine were similarly degraded by this organism via the corresponding non-hydroxylated compounds [deBoer88a]. There is also evidence that the yeast Yarrowia lipolytica can degrade tyrosine to homogentisate through these intermediates [PMID 11472920]. Among the archaea, however, there is little information regarding aromatic amino acid degradation, even in the well studied hyperthermophile Pyrococcus furiosus (in [PMID 15803651]), although a preliminary pathway has been proposed [PMID 8206994].
